# Porphyrin metabolism - Acetobacterium woodii
KEGG pathway awo00860
Organism: Acetobacterium woodii (Prokaryotes > Bacteria > Clostridia > Acetobacterium)
The steps and any description are KEGG's general ones. This genome's genes are matched to them by orthology.
Class: Metabolism > Metabolism of cofactors and vitamins

Cobalamin biosynthesis, anaerobic, uroporphyrinogen III => sirohydrochlorin => cobyrinate a,c-diamide (module M00924, complete in this genome):
1) Uroporphyrinogen III => Precorrin 2. 2 S-Adenosyl-L-methionine + Uroporphyrinogen III <=> 2 S-Adenosyl-L-homocysteine + Precorrin 2 (R03194, EC 2.1.1.107). Catalysed by uroporphyrinogen III methyltransferase / synthase: hemCD (Awo_c30290).
2) Precorrin 2 => Sirohydrochlorin. Precorrin 2 + NAD+ <=> Sirohydrochlorin + NADH + H+ (R03947, EC 1.3.1.76). Catalysed by precorrin-2 dehydrogenase: Awo_c30300.
3) Sirohydrochlorin => Cobalt-sirohydrochlorin. Sirohydrochlorin + Cobalt ion <=> Cobalt-sirohydrochlorin + 2 H+ (R05807, EC 4.99.1.3). Catalysed by sirohydrochlorin cobaltochelatase: cbiK (Awo_c30260).
4) Cobalt-sirohydrochlorin => Cobalt-factor III. Cobalt-sirohydrochlorin + S-Adenosyl-L-methionine <=> Cobalt-factor III + S-Adenosyl-L-homocysteine (R05808, EC 2.1.1.151). Catalysed by precorrin-2/cobalt-factor-2 C20-methyltransferase: cbiL (Awo_c30490).
5) Cobalt-factor III => Cobalt-precorrin 4. S-Adenosyl-L-methionine + Cobalt-factor III + Reduced acceptor <=> S-Adenosyl-L-homocysteine + Cobalt-precorrin 4 + Acceptor (R11580, EC 2.1.1.272). Catalysed by precorrin-3B C17-methyltransferase / cobalt-factor III methyltransferase: cbiH (Awo_c30230).
6) Cobalt-precorrin 4 => Cobalt-precorrin 5A. Cobalt-precorrin 4 + S-Adenosyl-L-methionine <=> Cobalt-precorrin 5A + S-Adenosyl-L-homocysteine (R05810, EC 2.1.1.271). Catalysed by precorrin-4/cobalt-precorrin-4 C11-methyltransferase: cbiF (Awo_c30250).
7) Cobalt-precorrin 5A => Cobalt-precorrin 5B. Cobalt-precorrin 5A + H2O <=> Cobalt-precorrin 5B + Acetaldehyde (R07772, EC 3.7.1.12). Catalysed by cobalt-precorrin 5A hydrolase: cbiG (Awo_c30240).
8) Cobalt-precorrin 5B => Cobalt-precorrin 6. Cobalt-precorrin 5B + S-Adenosyl-L-methionine <=> Cobalt-precorrin 6 + S-Adenosyl-L-homocysteine (R07773, EC 2.1.1.195). Catalysed by cobalt-precorrin-5B (C1)-methyltransferase: cbiD (Awo_c30480).
9) Cobalt-precorrin 6 => Cobalt-dihydro-precorrin 6. Cobalt-precorrin 6 + NADH + H+ <=> Cobalt-dihydro-precorrin 6 + NAD+ (R05812, EC 1.3.1.106). Catalysed by precorrin-6A/cobalt-precorrin-6A reductase: cbiJ1 (Awo_c10230), cbiJ2 (Awo_c30220).
10) Cobalt-dihydro-precorrin 6 => Cobalt-precorrin 7. Cobalt-dihydro-precorrin 6 + S-Adenosyl-L-methionine <=> Cobalt-precorrin 7 + S-Adenosyl-L-homocysteine + CO2 (R07774, EC 2.1.1.196). Catalysed by cobalt-precorrin-6B (C15)-methyltransferase: cbiT (Awo_c30460).
11) Cobalt-precorrin 7 => Cobalt-precorrin 8. Cobalt-precorrin 7 + S-Adenosyl-L-methionine <=> Cobalt-precorrin 8 + S-Adenosyl-L-homocysteine (R07775, EC 2.1.1.289). Catalysed by cobalt-precorrin-7 (C5)-methyltransferase: cbiE (Awo_c30470).
12) Cobalt-precorrin 8 <=> Cobyrinate (R05814, EC 5.4.99.60). Catalysed by precorrin-8X/cobalt-precorrin-8 methylmutase: cbiC1 (Awo_c10410), cbiC2 (Awo_c30500).
13) Cobyrinate => Cob(II)yrinate a,c diamide. Cobyrinate + 2 L-Glutamine + 2 ATP + 2 H2O <=> Cob(II)yrinate a,c diamide + 2 L-Glutamate + 2 ADP + 2 Orthophosphate (R05815, EC 6.3.5.11). Catalysed by cobyrinic acid a,c-diamide synthase: cbiB (Awo_c30520).

Cobalamin biosynthesis, cobyrinate a,c-diamide => cobalamin (module M00122, partly present):
1) Cob(II)yrinate a,c diamide => Adenosyl cobyrinate a,c diamide. Reaction R12184. No gene is listed for this step.
2) Adenosyl cobyrinate a,c diamide => Adenosyl cobyrinate hexaamide. Adenosyl cobyrinate a,c diamide + 4 L-Glutamine + 4 ATP + 4 H2O <=> Adenosyl cobyrinate hexaamide + 4 L-Glutamate + 4 Orthophosphate + 4 ADP (R05225, EC 6.3.5.10). Catalysed by adenosylcobyric acid synthase: cbiP (Awo_c30210).
3) Adenosyl cobyrinate hexaamide => Adenosyl cobinamide. ATP + Adenosyl cobyrinate hexaamide + (R)-1-Aminopropan-2-ol <=> ADP + Orthophosphate + Adenosyl cobinamide (R07302, EC 6.3.1.10). Catalysed by adenosylcobinamide-phosphate synthase: cobD (Awo_c30200).
4) Adenosyl cobinamide => Adenosyl cobinamide phosphate. Adenosyl cobinamide + ATP <=> Adenosyl cobinamide phosphate + ADP (R05221, EC 2.7.1.156). Catalysed by adenosylcobinamide kinase / adenosylcobinamide-phosphate guanylyltransferase: cobU (Awo_c30180). Alternatively: Adenosyl cobinamide + GTP <=> Adenosyl cobinamide phosphate + GDP (R06558, EC 2.7.1.156). Catalysed by adenosylcobinamide kinase / adenosylcobinamide-phosphate guanylyltransferase: cobU.
* Alternative to steps 3-4: Adenosyl cobyrinate hexaamide => Adenosyl cobinamide phosphate. Adenosyl cobyrinate hexaamide + D-1-Aminopropan-2-ol O-phosphate + ATP <=> Adenosyl cobinamide phosphate + ADP + Orthophosphate (R06529, EC 6.3.1.10). Catalysed by adenosylcobinamide-phosphate synthase: cobD.
5) Adenosyl cobinamide phosphate => Adenosine-GDP-cobinamide. Adenosyl cobinamide phosphate + GTP <=> Adenosine-GDP-cobinamide + Diphosphate (R05222, EC 2.7.7.62). Catalysed by adenosylcobinamide kinase / adenosylcobinamide-phosphate guanylyltransferase: cobU.
6) New starting compound: Dimethylbenzimidazole => N1-(5-Phospho-alpha-D-ribosyl)-5,6-dimethylbenzimidazole. Nicotinate D-ribonucleotide + Dimethylbenzimidazole <=> Nicotinate + N1-(5-Phospho-alpha-D-ribosyl)-5,6-dimethylbenzimidazole + H+ (R04148, EC 2.4.2.21). Catalysed by nicotinate-nucleotide--dimethylbenzimidazole phosphoribosyltransferase: cobT1 (Awo_c03240), cobT2 (Awo_c14620).
7) N1-(5-Phospho-alpha-D-ribosyl)-5,6-dimethylbenzimidazole => alpha-Ribazole. N1-(5-Phospho-alpha-D-ribosyl)-5,6-dimethylbenzimidazole + H2O <=> alpha-Ribazole + Orthophosphate (R04594, EC 3.1.3.73). Catalysed by alpha-ribazole phosphatase: cobC (Awo_c19250), pgm4 (Awo_c27100).
8) Adenosine-GDP-cobinamide + alpha-Ribazole => Cobamide coenzyme. Cobamide coenzyme + GMP <=> Adenosine-GDP-cobinamide + alpha-Ribazole (R05223, EC 2.7.8.26). Catalysed by adenosylcobinamide-GDP ribazoletransferase: cobS (Awo_c18830).

Cobalamin biosynthesis, aerobic, uroporphyrinogen III => precorrin 2 => cobyrinate a,c-diamide (module M00925, partly present):
1) Uroporphyrinogen III => Precorrin 2. Reaction R03194 (hemCD), as in step 1 of module M00924.
2) Precorrin 2 => Precorrin 3A. S-Adenosyl-L-methionine + Precorrin 2 <=> S-Adenosyl-L-homocysteine + Precorrin 3A + H+ (R03948, EC 2.1.1.130). Catalysed by precorrin-2/cobalt-factor-2 C20-methyltransferase: cbiL.
3) Precorrin 3A => Precorrin 3B. Reaction R05217. No gene is listed for this step.
4) Precorrin 3B => Precorrin 4. S-Adenosyl-L-methionine + Precorrin 3B <=> S-Adenosyl-L-homocysteine + Precorrin 4 (R05180, EC 2.1.1.131). Catalysed by precorrin-3B C17-methyltransferase / cobalt-factor III methyltransferase: cbiH.
5) Precorrin 4 => Precorrin 5. S-Adenosyl-L-methionine + Precorrin 4 <=> S-Adenosyl-L-homocysteine + Precorrin 5 (R05181, EC 2.1.1.133). Catalysed by precorrin-4/cobalt-precorrin-4 C11-methyltransferase: cbiF.
6) Precorrin 5 => Precorrin 6X. Reaction R05219. No gene is listed for this step.
7) Precorrin 6X => Precorrin 6Y. Precorrin 6Y + NADP+ <=> Precorrin 6X + NADPH + H+ (R05150, EC 1.3.1.54). Catalysed by precorrin-6A/cobalt-precorrin-6A reductase: cbiJ1, cbiJ2.
8) Precorrin 6Y => Precorrin 8X. Reaction R05149. No gene is listed for this step.
9) Precorrin 8X <=> Hydrogenobyrinate (R05177, EC 5.4.99.61). Catalysed by precorrin-8X/cobalt-precorrin-8 methylmutase: cbiC1, cbiC2.
10) Hydrogenobyrinate => Hydrogenobyrinate a,c diamide. Hydrogenobyrinate + 2 L-Glutamine + 2 ATP + 2 H2O <=> Hydrogenobyrinate a,c diamide + 2 Orthophosphate + 2 L-Glutamate + 2 ADP (R05224, EC 6.3.5.9). Catalysed by cobyrinic acid a,c-diamide synthase: cbiB.
11) Hydrogenobyrinate a,c diamide => Cob(II)yrinate a,c diamide. Hydrogenobyrinate a,c diamide + Cobalt ion + ATP + H2O <=> Cob(II)yrinate a,c diamide + Orthophosphate + ADP + H+ (R05227, EC 6.6.1.2). Catalysed by cobaltochelatase CobN: cobN1 (Awo_c10320), cobN2 (Awo_c10370), cobN3 (Awo_c10400).

Siroheme biosynthesis, glutamyl-tRNA => siroheme (module M00846, partly present):
1) L-Glutamyl-tRNA(Glu) => (S)-4-Amino-5-oxopentanoate. L-Glutamyl-tRNA(Glu) + NADPH + H+ <=> (S)-4-Amino-5-oxopentanoate + tRNA(Glu) + NADP+ (R04109, EC 1.2.1.70). Catalysed by glutamyl-tRNA reductase: hemA (Awo_c30310).
2) (S)-4-Amino-5-oxopentanoate => 5-Aminolevulinate. 5-Aminolevulinate <=> (S)-4-Amino-5-oxopentanoate (R02272, EC 5.4.3.8). Catalysed by glutamate-1-semialdehyde 2,1-aminomutase: hemL (Awo_c30270).
3) 5-Aminolevulinate => Porphobilinogen. 2 5-Aminolevulinate <=> Porphobilinogen + 2 H2O (R00036, EC 4.2.1.24). Catalysed by porphobilinogen synthase: hemB (Awo_c30280).
4) Porphobilinogen => Hydroxymethylbilane. Reaction R00084. No gene is listed for this step.
5) Hydroxymethylbilane => Uroporphyrinogen III. Hydroxymethylbilane <=> Uroporphyrinogen III + H2O (R03165, EC 4.2.1.75). Catalysed by uroporphyrinogen III methyltransferase / synthase: hemCD.
6) Uroporphyrinogen III => Precorrin 2. Reaction R03194 (hemCD), as in step 1 of module M00924.
7) Precorrin 2 => Sirohydrochlorin. Reaction R03947 (Awo_c30300), as in step 2 of module M00924.
8) Sirohydrochlorin => Siroheme. Reaction R02864. No gene is listed for this step.

Further reactions:
* Protoporphyrinogen IX => Protoporphyrin. Protoporphyrinogen IX + 3 Quinone <=> Protoporphyrin + 3 Hydroquinone (R09489, EC 1.3.5.3). Catalysed by menaquinone-dependent protoporphyrinogen oxidase: Awo_c04310.
* Protoporphyrin => Magnesium protoporphyrin. ATP + Protoporphyrin + Magnesium cation + H2O <=> ADP + Orthophosphate + Magnesium protoporphyrin + 2 H+ (R03877, EC 6.6.1.1). Catalysed by magnesium chelatase subunit D: chlI1 (Awo_c10330); magnesium chelatase subunit I: chlI2 (Awo_c10340).
* Adenosyl cobinamide => Adenosyl cobyrinate hexaamide. Adenosyl cobyrinate hexaamide + (R)-1-Aminopropan-2-ol <=> Adenosyl cobinamide + H2O (R05226, EC 3.5.1.90). Catalysed by adenosylcobinamide hydrolase: cbiZ2 (Awo_c10360).
* L-Threonine => L-Threonine O-3-phosphate. L-Threonine + ATP <=> L-Threonine O-3-phosphate + ADP (R06531, EC 2.7.1.177). Catalysed by L-threonine kinase: Awo_c30510.
* L-Threonine O-3-phosphate => D-1-Aminopropan-2-ol O-phosphate. L-Threonine O-3-phosphate <=> D-1-Aminopropan-2-ol O-phosphate + CO2 (R06530, EC 4.1.1.81). Catalysed by threonine-phosphate decarboxylase: cobB (Awo_c30190).
* Aminoimidazole ribotide => 5-Hydroxybenzimidazole. Aminoimidazole ribotide + S-Adenosyl-L-methionine + Reduced acceptor <=> 5-Hydroxybenzimidazole + 5'-Deoxyadenosine + L-Methionine + Formate + Ammonia + Orthophosphate + Acceptor (R11919, EC 4.1.99.23). Catalysed by 5-hydroxybenzimidazole synthase: thiC2 (Awo_c14630), thiC3 (Awo_c14640).
* 5-Hydroxybenzimidazole => 5-Methoxybenzimidazole. S-Adenosyl-L-methionine + 5-Hydroxybenzimidazole <=> S-Adenosyl-L-homocysteine + 5-Methoxybenzimidazole (R12854, EC 2.1.1.405). Catalysed by 5-hydroxybenzimidazole ribotide O-methyltransferase: Awo_c14610.
* 5-Methoxybenzimidazole <=> 5-Methoxy-6-methylbenzimidazole (R12855). Catalysed by 5-methoxybenzimidazole methyltransferase: Awo_c14600.
* 5-Methoxy-6-methylbenzimidazole <=> Dimethylbenzimidazole (R12856). Catalysed by 5-methoxy-6-methylbenzimidazole methyltransferase: Awo_c14590.

Modules complete in this genome:
* Cobalamin biosynthesis, anaerobic, uroporphyrinogen III => sirohydrochlorin => cobyrinate a,c-diamide (M00924)
